Mycobacterium canettii CIPT 140070010

Carbohydrate-active enzymes of this genome, by CAZy family (locus or protein name [GenBank protein]).
Taxonomy ID: 1205674
Lineage: cellular organisms; Bacteria; Bacillati; Actinomycetota; Actinomycetes; Mycobacteriales; Mycobacteriaceae; Mycobacterium; Mycobacterium tuberculosis complex; Mycobacterium canetti
Glycoside Hydrolases (GH) in 29 proteins; GlycosylTransferases (GT) in 45 proteins; Carbohydrate Esterases (CE) in 14 proteins; Carbohydrate-Binding Modules (CBM) in 6 proteins

GH3 (2): BN42_10283 (LpqI) [CCK58256.1]; BN42_10229 (BglS) [CCK58202.1]
GH5 (1): BN42_41113 [CCK61203.1]
GH6 (1): BN42_10090 (Cela1) [CCK58070.1]
GH13 (4): BN42_40420 (AglA) [CCK60582.1]; BN42_21235 (GlgE) [CCK59400.1]; BN42_21496 (TreY) [CCK59639.1]; BN42_10165 (TreS) [CCK58141.1]
GH15 (1): BN42_40342 [CCK60508.1]
GH16 (1): BN42_20045 [CCK58340.1]
GH38 (1): BN42_20392 (fragment) [CCK58666.1]
GH57 (1): BN42_41034 [CCK61134.1]
GH65 (2): BN42_50059 [CCK61524.1]; BN42_30304 (OtsB) [CCK60097.1]
GH76 (1): BN42_20092 [CCK58385.1]
GH77 (1): BN42_30037 (MalQ) [CCK59851.1]
GH92 (1): BN42_20331 [CCK58608.1]
GH183 (2): BN42_30002 [CCK59821.1]; BN42_90224 [CCK61851.1]
GHnc (7): BN42_30151 (RpfC) [CCK59956.1]; BN42_40325 (RpfD) [CCK60492.1]; BN42_90431 [CCK62043.1]; BN42_20847 (LpqU) [CCK59064.1]; BN42_40398 (RpfE) [CCK60562.1]; BN42_21103 [CCK59285.1]; BN42_40483 [CCK60633.1]
GT1 (5): BN42_40959 [CCK61065.1]; BN42_21454 [CCK59599.1]; BN42_21456 [CCK59601.1]; BN42_40962 [CCK61067.1]; BN42_40716 [CCK60840.1]
GT2 (15): BN42_90331 (GlfT) [CCK61950.1]; BN42_21444 [CCK59589.1]; BN42_21446 [CCK59591.1]; BN42_41316 [CCK61386.1]; BN42_40957 [CCK61064.1]; BN42_21455 (WbbL) [CCK59600.1]; BN42_20451 [CCK58717.1]; BN42_90132 [CCK61769.1]; BN42_90305 (GlfT) [CCK61925.1]; BN42_90309 [CCK61929.1]; BN42_20278 (fragment) [CCK58559.1]; BN42_21427 [CCK59573.1]; BN42_21448 [CCK59593.1]; BN42_21450 [CCK59595.1]; BN42_30355 (PpM) (fragment) [CCK60144.1]
GT4 (8): BN42_10269 [CCK58242.1]; BN42_40595 (PimA) [CCK60730.1]; BN42_40101 (PimB) [CCK60290.1]; BN42_41035 [CCK61135.1]; BN42_20213 (MshA) [CCK58499.1]; BN42_30005 (PimC) [CCK59823.1]; BN42_20296 (PimB) [CCK58577.1]; BN42_21077 [CCK59261.1]
GT20 (1): BN42_50167 (OtsA) [CCK61625.1]
GT28 (1): BN42_40068 (MurG) [CCK60258.1]
GT35 (1): BN42_21236 (GlgP) [CCK59401.1]
GT39 (1): BN42_20825 [CCK59045.1]
GT51 (2): BN42_90196 (PonA) [CCK61825.1]; BN42_10074 [CCK58057.1]
GT53 (3): BN42_90316 (EmbC) [CCK61936.1]; BN42_90317 (EmbA) [CCK61937.1]; BN42_90318 (EmbB) [CCK61938.1]
GT81 (1): BN42_21073 [CCK59257.1]
GT83 (1): BN42_21559 [CCK59698.1]
GT85 (1): BN42_90315 [CCK61935.1]
GT87 (2): BN42_40094 [CCK60283.1]; BN42_21022 (PimE) [CCK59209.1]
GT89 (1): BN42_90328 [CCK61947.1]
GT119 (2): BN42_40069 (FtsW) [CCK60259.1]; BN42_10039 (RodA) [CCK58023.1]
CE1 (4): BN42_10168 (FbpC) [CCK58144.1]; BN42_30153 (FbpB) [CCK59958.1]; BN42_90326 (FbpD) [CCK61945.1]; BN42_90327 (FbpA) [CCK61946.1]
CE4 (1): BN42_20943 [CCK59141.1]
CE5 (6): BN42_30009 [CCK59826.1]; BN42_50130 (CuT) [CCK61591.1]; BN42_40220 (CuT) [CCK60401.1]; BN42_90242 [CCK61868.1]; BN42_50129 (CuT) [CCK61590.1]; BN42_30281 (CfP) [CCK60076.1]
CE9 (1): BN42_41396 (NagA) [CCK61463.1]
CE14 (2): BN42_20931 (McA) [CCK59129.1]; BN42_21035 (MshB) [CCK59222.1]
CBM2 (1): BN42_30285 [CCK60079.1]
CBM13 (1): BN42_21334 [CCK59487.1]
CBM48+GH13 (3): BN42_21495 (TreZ) [CCK59638.1]; BN42_21234 (GlgB) [CCK59399.1]; BN42_21497 (TreX) [CCK59640.1]
CBM50+CBM50+CBM50 (1): BN42_21167 [CCK59346.1]